Carnitine biosynthesis in Haemaphysalis longicornis

Class: Amine and polyamine biosynthesis. Proteins placed by automatic annotation (unreviewed entries).

Other members. Genes: CAS (A0A0A6Z7A6)
